# Bostr.25542s0045 targets

Organism: Boechera stricta
Source: PlantRegMap
Method: promoter scan with the factor's binding motif, no further support

Genes with the motif in their promoter (368):
Bostr.0124s0020, Bostr.0124s0110, Bostr.0124s0124, Bostr.0124s0195, Bostr.0142s0003, Bostr.0556s0189, Bostr.0556s0195, Bostr.0556s0212, Bostr.0556s0316, Bostr.0556s0470, Bostr.0556s0488, Bostr.0556s0498, Bostr.0556s0666, Bostr.0568s0025, Bostr.0568s0118, Bostr.0568s0189, Bostr.0568s0191, Bostr.0568s0222, Bostr.0568s0305, Bostr.0568s0392, Bostr.0568s0395, Bostr.0568s0435, Bostr.0568s0551, Bostr.0597s0040, Bostr.0597s0132,
Bostr.0697s0037, Bostr.0697s0089, Bostr.0697s0096, Bostr.0697s0155, Bostr.10040s0104, Bostr.10040s0258, Bostr.10040s0268, Bostr.10058s0046, Bostr.10064s0010, Bostr.10089s0030, Bostr.10199s0165, Bostr.10273s0045, Bostr.10273s0085, Bostr.10273s0100, Bostr.10273s0193, Bostr.10273s0228, Bostr.10273s0229, Bostr.10273s0246, Bostr.10273s0266, Bostr.10273s0267, Bostr.10273s0268, Bostr.10273s0295, Bostr.10273s0351, Bostr.10273s0370, Bostr.10273s0430,
Bostr.10273s0440, Bostr.1040s0059, Bostr.10689s0018, Bostr.10689s0081, Bostr.10689s0105, Bostr.10689s0118, Bostr.11793s0025, Bostr.11793s0026, Bostr.11793s0029, Bostr.11793s0117, Bostr.12645s0025, Bostr.12659s0011, Bostr.12659s0213, Bostr.12659s0317, Bostr.12659s0372, Bostr.12659s0406, Bostr.12722s0010, Bostr.13129s0178, Bostr.13129s0225, Bostr.13129s0226, Bostr.13129s0391, Bostr.13158s0221, Bostr.13158s0313, Bostr.13158s0345, Bostr.13404s0035,
Bostr.13404s0066, Bostr.13671s0150, Bostr.13671s0280, Bostr.13671s0283, Bostr.13671s0290, Bostr.13671s0321, Bostr.13722s0001, Bostr.14547s0015, Bostr.14547s0022, Bostr.1460s0169, Bostr.1460s0178, Bostr.1460s0216, Bostr.15563s0001, Bostr.15654s0030, Bostr.15654s0062, Bostr.15697s0126, Bostr.15697s0208, Bostr.15697s0282, Bostr.15697s0283, Bostr.15697s0284, Bostr.15697s0327, Bostr.15697s0408, Bostr.15697s0466, Bostr.15774s0037, Bostr.15774s0069,
Bostr.15774s0265, Bostr.15860s0007, Bostr.18351s0078, Bostr.18351s0094, Bostr.18351s0114, Bostr.18351s0139, Bostr.18351s0207, Bostr.18351s0223, Bostr.18351s0293, Bostr.18351s0294, Bostr.18351s0313, Bostr.18351s0402, Bostr.18351s0403, Bostr.18473s0041, Bostr.18473s0111, Bostr.18473s0235, Bostr.18473s0389, Bostr.18813s0003, Bostr.18975s0001, Bostr.19412s0001, Bostr.19424s0064, Bostr.19424s0068, Bostr.19424s0087, Bostr.19424s0105, Bostr.19424s0154,
Bostr.19424s0364, Bostr.19424s0365, Bostr.19424s0367, Bostr.19424s0693, Bostr.19424s0765, Bostr.19424s0783, Bostr.19424s0812, Bostr.19424s0834, Bostr.19424s0845, Bostr.19424s0899, Bostr.19424s0905, Bostr.19424s0928, Bostr.19424s1151, Bostr.19427s0009, Bostr.19427s0028, Bostr.19427s0041, Bostr.20055s0011, Bostr.20055s0012, Bostr.20055s0041, Bostr.20129s0020, Bostr.20129s0041, Bostr.20129s0049, Bostr.20129s0204, Bostr.20129s0338, Bostr.20129s0417,
Bostr.2021s0042, Bostr.2021s0121, Bostr.20505s0105, Bostr.20505s0185, Bostr.20903s0032, Bostr.20903s0033, Bostr.20903s0050, Bostr.20903s0080, Bostr.20905s0001, Bostr.2128s0139, Bostr.21422s0001, Bostr.21738s0001, Bostr.2199s0033, Bostr.2199s0038, Bostr.22157s0055, Bostr.22157s0097, Bostr.22157s0115, Bostr.22157s0127, Bostr.22157s0151, Bostr.22157s0160, Bostr.22252s0027, Bostr.22252s0060, Bostr.22252s0076, Bostr.22252s0236, Bostr.22252s0352,
Bostr.23794s0020, Bostr.23794s0021, Bostr.23794s0086, Bostr.23794s0193, Bostr.23794s0203, Bostr.23794s0682, Bostr.23794s0693, Bostr.23794s0707, Bostr.24340s0019, Bostr.24399s0051, Bostr.24513s0053, Bostr.24513s0079, Bostr.24513s0182, Bostr.24513s0210, Bostr.25219s0005, Bostr.25219s0053, Bostr.25219s0278, Bostr.25219s0382, Bostr.25219s0416, Bostr.25219s0443, Bostr.25219s0494, Bostr.25463s0128, Bostr.25463s0224, Bostr.25463s0230, Bostr.25463s0317,
Bostr.25463s0378, Bostr.25542s0029, Bostr.25542s0141, Bostr.25542s0210, Bostr.2570s0025, Bostr.2570s0073, Bostr.2570s0120, Bostr.25993s0022, Bostr.25993s0023, Bostr.25993s0086, Bostr.25993s0108, Bostr.25993s0141, Bostr.25993s0145, Bostr.25993s0212, Bostr.25993s0328, Bostr.25993s0530, Bostr.25993s0536, Bostr.26028s0002, Bostr.2618s0006, Bostr.2618s0013, Bostr.26527s0057, Bostr.26527s0113, Bostr.26527s0217, Bostr.26527s0274, Bostr.26527s0288,
Bostr.26527s0431, Bostr.26527s0433, Bostr.26527s0464, Bostr.26675s0130, Bostr.26675s0143, Bostr.26675s0198, Bostr.26675s0278, Bostr.26675s0293, Bostr.26675s0357, Bostr.26675s0396, Bostr.26833s0002, Bostr.26833s0199, Bostr.26833s0305, Bostr.26833s0353, Bostr.26833s0519, Bostr.26833s0572, Bostr.26833s0607, Bostr.26833s0737, Bostr.26833s0740, Bostr.26833s0810, Bostr.26833s0857, Bostr.26833s0944, Bostr.26959s0218, Bostr.26959s0367, Bostr.26959s0383,
Bostr.26959s0392, Bostr.26959s0408, Bostr.26959s0411, Bostr.26959s0412, Bostr.26959s0414, Bostr.26959s0437, Bostr.26959s0438, Bostr.27895s0003, Bostr.27895s0005, Bostr.27895s0127, Bostr.27991s0197, Bostr.27991s0204, Bostr.28243s0004, Bostr.28243s0010, Bostr.28243s0043, Bostr.28243s0055, Bostr.28243s0071, Bostr.28625s0266, Bostr.28794s0038, Bostr.2902s0067, Bostr.2902s0105, Bostr.2902s0143, Bostr.2902s0232, Bostr.29044s0092, Bostr.29223s0030,
Bostr.29223s0062, Bostr.29223s0077, Bostr.29223s0082, Bostr.29223s0095, Bostr.29223s0186, Bostr.29223s0187, Bostr.29223s0188, Bostr.29827s0165, Bostr.29827s0266, Bostr.2983s0013, Bostr.2983s0020, Bostr.2983s0027, Bostr.30057s0069, Bostr.30275s0032, Bostr.30275s0041, Bostr.30275s0145, Bostr.30275s0148, Bostr.30275s0181, Bostr.30275s0285, Bostr.30275s0449, Bostr.30275s0460, Bostr.30275s0461, Bostr.3148s0018, Bostr.3148s0020, Bostr.3148s0042,
Bostr.3148s0085, Bostr.3288s0028, Bostr.3288s0092, Bostr.3288s0179, Bostr.3359s0065, Bostr.3640s0014, Bostr.3640s0079, Bostr.3640s0154, Bostr.3640s0155, Bostr.3751s0043, Bostr.3877s0001, Bostr.3877s0025, Bostr.5325s0017, Bostr.5325s0027, Bostr.5325s0040, Bostr.6192s0017, Bostr.6251s0026, Bostr.6251s0149, Bostr.6864s0091, Bostr.6864s0168, Bostr.6864s0187, Bostr.6864s0247, Bostr.7128s0290, Bostr.7128s0311, Bostr.7128s0348,
Bostr.7128s0366, Bostr.7128s0382, Bostr.7128s0467, Bostr.7128s0472, Bostr.7128s0599, Bostr.7128s0600, Bostr.7128s0628, Bostr.7200s0010, Bostr.7200s0170, Bostr.7200s0192, Bostr.7365s0052, Bostr.7365s0060, Bostr.7867s0012, Bostr.7867s0013, Bostr.7867s0163, Bostr.7867s0250, Bostr.7867s0456, Bostr.7867s0531, Bostr.7867s0532, Bostr.7867s1043, Bostr.7867s1073, Bostr.7867s1075, Bostr.7867s1273, Bostr.7867s1373, Bostr.7867s1461,
Bostr.7867s1470, Bostr.7867s1490, Bostr.7867s1507, Bostr.7867s1515, Bostr.7867s1593, Bostr.7903s0089, Bostr.7903s0170, Bostr.8169s0049, Bostr.8705s0014, Bostr.8819s0180, Bostr.9017s0008, Bostr.9345s0071, Bostr.9638s0001, Bostr.9638s0009, Bostr.9638s0013, Bostr.9638s0015, Bostr.9638s0016, Bostr.9638s0032
